Histidine metabolism - Pseudoduganella flava
KEGG pathway mfla00340
Organism: Pseudoduganella flava (Prokaryotes > Bacteria > Betaproteobacteria > Pseudoduganella)
Derived from the reference map by orthology, which does not show that the pathway is active here.
Class: Metabolism > Amino acid metabolism

Histidine biosynthesis, PRPP => histidine (module M00026, complete in this genome):
1. 5-Phospho-alpha-D-ribose 1-diphosphate <=> 1-(5-Phospho-D-ribosyl)-ATP. 1-(5-Phospho-D-ribosyl)-ATP + Diphosphate <=> ATP + 5-Phospho-alpha-D-ribose 1-diphosphate (R01071, EC 2.4.2.17). Catalysed by ATP phosphoribosyltransferase: GO485_15115; ATP phosphoribosyltransferase regulatory subunit: GO485_07720.
2. 1-(5-Phospho-D-ribosyl)-ATP => Phosphoribosyl-AMP. 1-(5-Phospho-D-ribosyl)-ATP + H2O <=> Phosphoribosyl-AMP + Diphosphate (R04035, EC 3.6.1.31). Catalysed by phosphoribosyl-ATP pyrophosphohydrolase: GO485_15070.
3. Phosphoribosyl-AMP => 5-(5-Phospho-D-ribosylaminoformimino)-1-(5-phosphoribosyl)-imidazole-4-carboxamide. Phosphoribosyl-AMP + H2O <=> 5-(5-Phospho-D-ribosylaminoformimino)-1-(5-phosphoribosyl)-imidazole-4-carboxamide (R04037, EC 3.5.4.19). Catalysed by phosphoribosyl-AMP cyclohydrolase: hisI (GO485_15075).
4. 5-(5-Phospho-D-ribosylaminoformimino)-1-(5-phosphoribosyl)-imidazole-4-carboxamide <=> N-(5'-Phospho-D-1'-ribulosylformimino)-5-amino-1-(5''-phospho-D-ribosyl)-4-imidazolecarboxamide (R04640, EC 5.3.1.16). Catalysed by phosphoribosylformimino-5-aminoimidazole carboxamide ribotide isomerase: hisA (GO485_15085).
5. N-(5'-Phospho-D-1'-ribulosylformimino)-5-amino-1-(5''-phospho-D-ribosyl)-4-imidazolecarboxamide => D-erythro-1-(Imidazol-4-yl)glycerol 3-phosphate. N-(5'-Phospho-D-1'-ribulosylformimino)-5-amino-1-(5''-phospho-D-ribosyl)-4-imidazolecarboxamide + L-Glutamine <=> D-erythro-1-(Imidazol-4-yl)glycerol 3-phosphate + 1-(5'-Phosphoribosyl)-5-amino-4-imidazolecarboxamide + L-Glutamate (R04558, EC 4.3.2.10). Catalysed by imidazole glycerol-phosphate synthase subunit HisF: hisF (GO485_15080); imidazole glycerol-phosphate synthase subunit HisH: hisH (GO485_15090).
6. D-erythro-1-(Imidazol-4-yl)glycerol 3-phosphate => 3-(Imidazol-4-yl)-2-oxopropyl phosphate. D-erythro-1-(Imidazol-4-yl)glycerol 3-phosphate <=> 3-(Imidazol-4-yl)-2-oxopropyl phosphate + H2O (R03457, EC 4.2.1.19). Catalysed by imidazoleglycerol-phosphate dehydratase: hisB (GO485_15095).
7. 3-(Imidazol-4-yl)-2-oxopropyl phosphate <=> L-Histidinol phosphate. L-Histidinol phosphate + 2-Oxoglutarate <=> 3-(Imidazol-4-yl)-2-oxopropyl phosphate + L-Glutamate (R03243, EC 2.6.1.9). Catalysed by histidinol-phosphate aminotransferase: GO485_15100, GO485_23260.
8. L-Histidinol phosphate => L-Histidinol. L-Histidinol phosphate + H2O <=> L-Histidinol + Orthophosphate (R03013, EC 3.1.3.15). Catalysed by histidinol-phosphatase: hisN (GO485_05805); histidinol-phosphatase: GO485_13050.
9. L-Histidinol => L-Histidinal. L-Histidinol + NAD+ <=> L-Histidinal + NADH + H+ (R03012, EC 1.1.1.23). Catalysed by histidinol dehydrogenase: hisD (GO485_15110).
10. L-Histidinal => L-Histidine. L-Histidinal + H2O + NAD+ <=> L-Histidine + NADH + H+ (R01163, EC 1.1.1.23). Catalysed by histidinol dehydrogenase: hisD.

Histidine degradation, histidine => N-formiminoglutamate => glutamate (module M00045, complete in this genome):
1. L-Histidine => Urocanate. L-Histidine <=> Urocanate + Ammonia (R01168, EC 4.3.1.3). Catalysed by histidine ammonia-lyase: GO485_08260, hutH (GO485_12490).
2. Urocanate => 4-Imidazolone-5-propanoate. 4-Imidazolone-5-propanoate <=> Urocanate + H2O (R02914, EC 4.2.1.49). Catalysed by urocanate hydratase: GO485_12495.
3. 4-Imidazolone-5-propanoate => N-Formimino-L-glutamate. 4-Imidazolone-5-propanoate + H2O <=> N-Formimino-L-glutamate (R02288, EC 3.5.2.7). Catalysed by imidazolonepropionase: GO485_12470.
4. N-Formimino-L-glutamate => N-Formyl-L-glutamate. N-Formimino-L-glutamate + H2O <=> N-Formyl-L-glutamate + Ammonia (R02286, EC 3.5.3.13). Catalysed by formimidoylglutamate deiminase: GO485_12480.
5. N-Formyl-L-glutamate => L-Glutamate. N-Formyl-L-glutamate + H2O <=> Formate + L-Glutamate (R00525, EC 3.5.1.68). Catalysed by N-formylglutamate deformylase: hutG (GO485_12485).

Further reactions:
  L-Glutamate + L-Cysteine => gamma-L-Glutamyl-L-cysteine. ATP + L-Glutamate + L-Cysteine <=> ADP + Orthophosphate + gamma-L-Glutamyl-L-cysteine (R00894, EC 6.3.2.2). Catalysed by glutamate---cysteine ligase: GO485_16625, gshA (GO485_19955).
  L-Histidine => Hercynine. L-Histidine + 3 S-Adenosyl-L-methionine + H+ <=> Hercynine + 3 S-Adenosyl-L-homocysteine (R01169, EC 2.1.1.44). Catalysed by L-histidine Nalpha-methyltransferase: egtD (GO485_26300).
  Imidazole-4-acetaldehyde => Imidazole-4-acetate. Imidazole-4-acetaldehyde + NAD+ + H2O <=> Imidazole-4-acetate + NADH + H+ (R04065, EC 1.2.1.3). Catalysed by aldehyde dehydrogenase (NAD+): GO485_21460, GO485_24325.
  N-Methylhistamine => Methylimidazole acetaldehyde. N-Methylhistamine + H2O + Oxygen <=> Methylimidazole acetaldehyde + Ammonia + Hydrogen peroxide (R04674, EC 1.4.3.4). Catalysed by monoamine oxidase: GO485_11265, GO485_19285.

Modules complete in this genome:
  Histidine biosynthesis, PRPP => histidine (M00026)
  Histidine degradation, histidine => N-formiminoglutamate => glutamate (M00045)
